Pathway: Hippo signaling pathway - fly - Ceratosolen solmsi marchali (fig wasp)
KEGG pathway csol04391
Organism: Ceratosolen solmsi marchali (fig wasp) (Eukaryotes > Animals > Insects > Hymenoptera)
Projected from a reference pathway through KEGG orthologs, so not all of it need apply to this organism.
Class: Environmental Information Processing > Signal transduction

Hippo signaling is an evolutionarily conserved signaling pathway that controls organ size during development from flies to humans. The core of the drosophila pathway is a kinase cascade consisting of four proteins including Hippo, Salvador, Warts and Mats. Upon activation by stimuli such as high cell density in cell culture, the Hippo pathway kinase cascade phosphorylates and inhibits the transcriptional co-activator Yorkie, thereby promoting cell apoptosis and restricting organ size overgrowth. When the Hippo pathway is inactivated, Yorkie translocates into the nucleus to bind to transcriptional factors to promote cell growth and proliferation.

[Interactions and regulation (reference wiring, genes placed by orthology)]
  ds binds ft/105363674 [FAT4].
  ft/105363674 [FAT4] indirectly inhibits dachs.
  ft/105363674 [FAT4] activates 105364091 [EX].
  dachs inhibits wts.
  wts inhibits yki by phosphorylation.
  105364091 [EX] binds Mer.
  105364091 [EX] activates hpo.
  Mer binds kibra.
  Mer activates 105361074 [SAV1].
  kibra activates 105361074 [SAV1].
  hpo activates wts and mats by phosphorylation.
  ed binds ed.
  ed binds 105359224 [ACTB_G1].
  105359224 [ACTB_G1] indirectly inhibits wts.
  105366972 [CSNK1E] activates ft/105363674 [FAT4] by phosphorylation.
  lft activates ft/105363674 [FAT4].
  l(2)gl inhibits aPKC.
  aPKC indirectly activates Rassf.
  Rassf inhibits hpo.
  105366667 [RERE] binds ft/105363674 [FAT4].
  app indirectly activates dachs.
  bsk indirectly inhibits wts.
  The complex of yki + scalloped induces expression of CycE, Myc, 105364091 [EX], kibra, crb, dally, wg, vn and 105364620 [KRN].
  crb binds crb.
  crb activates 105364091 [EX].
  jub inhibits 105361074 [SAV1] and wts.
  l(2)gl indirectly inhibits yki.
  The complex of hth + yki induces expression of Myc.

[Genes]
  lft (105361013): LIX1-like protein [K16673]
  ds (105366109): protein dachsous [K16507]
  ft (105365395): cadherin-related tumor suppressor [K16669]
  105363674: cadherin-related tumor suppressor-like [K16669]
  105366972: casein kinase I isoform epsilon-like [K08960; EC 2.7.11.1]
  105366667: arginine-glutamic acid dipeptide repeats protein [K05628]
  app (105367573): palmitoyltransferase ZDHHC18 [K16675; EC 2.3.1.225]
  Zyx (105366641): lipoma-preferred partner homolog isoform X1 [K16676]
  dachs (105363309): unconventional myosin-IXb [K16677]
  l(2)gl (105359447): lethal(2) giant larvae protein homolog 1 [K06094]
  aPKC (105363841): atypical protein kinase C [K06069; EC 2.7.11.13]
  Rassf (105364886): ras association domain-containing protein 2 [K09851]
  mts (105368684): serine/threonine-protein phosphatase 2A catalytic subunit beta isoform [K04382; EC 3.1.3.16]
  Pp2A-29B (105364740): serine/threonine-protein phosphatase PP2A 65 kDa regulatory subunit [K03456]
  tws (105361565): protein phosphatase PP2A 55 kDa regulatory subunit [K04354]
  egr (105364894): uncharacterized protein LOC105364894 [K16678]
  bsk (105368830): stress-activated protein kinase JNK [K04440; EC 2.7.11.24]
  ed (105367423): hemicentin-2 isoform X1 [K16680]
  105359224: actin-5C [K05692]
  crb (105368884): protein crumbs [K16681]
  105359501: partitioning defective 3 homolog [K04237]
  par-6 (105363968): partitioning defective protein 6 isoform X1 [K06093]
  105363318: uncharacterized protein LOC105363318 [K06091]
  jub (105359874): LIM domain-containing protein jub isoform X1 [K16682]
  scrib (105363000): protein lap4 [K16175]
  dlg1 (105368464): disks large 1 tumor suppressor protein-like [K12076]
  Dlg5 (105367574): disks large homolog 5 [K24050]
  105364091: protein expanded [K16683]
  Mer (105365050): merlin isoform X1 [K16684]
  kibra (105366718): protein kibra [K16685]
  hpo (105364810): serine/threonine-protein kinase 3 [K04412]
  105361074: scaffold protein salvador-like [K16686]
  wts (105363788): serine/threonine-protein kinase Warts [K08791; EC 2.7.11.1]
  mats (105363752): MOB kinase activator-like 1 [K06685]
  yki (105364811): transcriptional coactivator yorkie isoform X1 [K16687]
  14-3-3zeta (105363130): 14-3-3 protein zeta isoform X1 [K16197]
  14-3-3epsilon (105366729): 14-3-3 protein epsilon [K06630]
  105367805: protein mothers against dpp-like [K04676]
  Mad (105360280): protein mothers against dpp [K04676]
  scalloped (105363728): protein scalloped isoform X1 [K09448]
  hth (105360959): homeobox protein homothorax isoform X1 [K16672]
  CycE (105361015): G1/S-specific cyclin-E [K06626]
  Myc (105359323): serine/arginine repetitive matrix protein 1 [K04377]
  dally (105367697): division abnormally delayed protein [K02306]
  wg (105367696): protein Wnt-1 [K03209]
  vn (105367252): protein vein isoform X1 [K16690]
  105364620: pro-neuregulin-3, membrane-bound isoform-like [K16691]

[Related pathways]
  TGF-beta signaling pathway
